Chorismate biosynthesis in Rhodoferax aquaticus

Class: Metabolic intermediate biosynthesis. Proteins placed by automatic annotation (unreviewed entries).

Sub-pathway: chorismate from D-erythrose 4-phosphate and phosphoenolpyruvate
Step 1 of 7: 3-deoxy-7-phosphoheptulonate synthase (EC 2.5.1.54). Genes: EXZ61_05230 (A0A515ELU3), EXZ61_13845 (A0A515ER87)
  D-erythrose 4-phosphate + phosphoenolpyruvate + H2O = 7-phospho-2-dehydro-3-deoxy-D-arabino-heptonate + phosphate [RHEA:14717]
Step 2 of 7: 3-dehydroquinate synthase (EC 4.2.3.4). Genes: aroB (EXZ61_04690, A0A515ELI2)
  7-phospho-2-dehydro-3-deoxy-D-arabino-heptonate = 3-dehydroquinate + phosphate [RHEA:21968]
Step 3 of 7: 3-dehydroquinate dehydratase (EC 4.2.1.10). Genes: aroQ (EXZ61_14015, A0A515ER97)
  3-dehydroquinate = 3-dehydroshikimate + H2O [RHEA:21096]
Step 4 of 7: shikimate dehydrogenase (NADP(+)) (EC 1.1.1.25). Genes: aroE (EXZ61_07410, A0A515EMZ5)
  shikimate + NADP(+) = 3-dehydroshikimate + NADPH + H(+) [RHEA:17737]
Step 5 of 7: shikimate kinase (EC 2.7.1.71). Genes: aroK (EXZ61_17330, A0A515ET15)
  shikimate + ATP = 3-phosphoshikimate + ADP + H(+) [RHEA:13121]
Step 6 of 7: 3-phosphoshikimate 1-carboxyvinyltransferase (EC 2.5.1.19). Genes: aroA (EXZ61_14340, A0A515ERI4)
  3-phosphoshikimate + phosphoenolpyruvate = 5-O-(1-carboxyvinyl)-3-phosphoshikimate + phosphate [RHEA:21256]
Step 7 of 7: chorismate synthase (EC 4.2.3.5). Genes: aroC (EXZ61_14025, A0A515ERE4)
  5-O-(1-carboxyvinyl)-3-phosphoshikimate = chorismate + phosphate [RHEA:21020]
